Pathway: Ribosome - Mycoplasma anserisalpingitidis
KEGG pathway mans03010
Organism: Mycoplasma anserisalpingitidis (Prokaryotes > Bacteria > Mycoplasmatota > Mycoplasma)
Projected from a reference pathway through KEGG orthologs, so not all of it need apply to this organism.
Only part of this genome's gene assignments is listed here.
Class: Genetic Information Processing > Translation

## Genes
rplK (FRW55_00545): large subunit ribosomal protein L11 [K02867]
rplM (FRW55_02395): large subunit ribosomal protein L13 [K02871]
rplN (FRW55_03805): large subunit ribosomal protein L14 [K02874]
rplP (FRW55_03790): large subunit ribosomal protein L16 [K02878]
rplT (FRW55_01075): large subunit ribosomal protein L20 [K02887]
rplU (FRW55_02740): large subunit ribosomal protein L21 [K02888]
FRW55_03780: 50S ribosomal protein L22 [K02890]
FRW55_03795: 50S ribosomal protein L29 [K02904]
rpmE (FRW55_00140): large subunit ribosomal protein L31 [K02909]
rpmG (FRW55_00250): large subunit ribosomal protein L33 [K02913]
rpmG (FRW55_02450): large subunit ribosomal protein L33 [K02913]
rpmI (FRW55_01080): large subunit ribosomal protein L35 [K02916]
rpmJ (FRW55_03875): large subunit ribosomal protein L36 [K02919]
rplD (FRW55_03760): large subunit ribosomal protein L4 [K02926]
rplE (FRW55_03815): large subunit ribosomal protein L5 [K02931]
rpsJ (FRW55_03750): small subunit ribosomal protein S10 [K02946]
rpsK (FRW55_03885): small subunit ribosomal protein S11 [K02948]
FRW55_00030: 30S ribosomal protein S12 [K02950]
rpsM (FRW55_03880): small subunit ribosomal protein S13 [K02952]
rpsO (FRW55_03915): small subunit ribosomal protein S15 [K02956]
rpsP (FRW55_00695): small subunit ribosomal protein S16 [K02959]
rpsQ (FRW55_03800): small subunit ribosomal protein S17 [K02961]
rpsR (FRW55_00645): small subunit ribosomal protein S18 [K02963]
rpsS (FRW55_03775): small subunit ribosomal protein S19 [K02965]
rpsB (FRW55_00205): small subunit ribosomal protein S2 [K02967]
rpsC (FRW55_03785): small subunit ribosomal protein S3 [K02982]
rpsD (FRW55_00145): small subunit ribosomal protein S4 [K02986]
rpsF (FRW55_00655): small subunit ribosomal protein S6 [K02990]
rpsG (FRW55_00035): small subunit ribosomal protein S7 [K02992]
rpsH (FRW55_03825): small subunit ribosomal protein S8 [K02994]
rpsI (FRW55_02390): small subunit ribosomal protein S9 [K02996]
